Organism: Homo sapiens

Components:
- ADAM23 (Disintegrin and metalloproteinase domain-containing protein 23, UniProt O75077)
- ADAM11 (Disintegrin and metalloproteinase domain-containing protein 11, UniProt O75078)
- LGI1 (Leucine-rich glioma-inactivated protein 1, UniProt O95970)
- IGFL3 (Insulin growth factor-like family member 3, UniProt Q6UXB1)
- ADAM22 (Disintegrin and metalloproteinase domain-containing protein 22, UniProt Q9P0K1)

hu.MAP: huMAP3_11788.1
Evidence: machine learning method evidence used in automatic assertion (ECO:0008004)

Complex: Predicted complex ADAM11-ADAM22-ADAM23-IGFL3 and others
Complex Portal accession: CPX-10563